L-phenylalanine biosynthesis in Oharaeibacter diazotrophicus

Class: Amino-acid biosynthesis. Proteins placed by automatic annotation (unreviewed entries).

Sub-pathway: phenylpyruvate from prephenate
Step 1 of 1: prephenate dehydratase (EC 4.2.1.51). Genes: EDD54_3811 (A0A4R6R9A8)
  prephenate + H(+) = 3-phenylpyruvate + CO2 + H2O [RHEA:21648]
